Lipoprotein biosynthesis (diacylglyceryl transfer) in Adhaeribacter soli

Class: Protein modification. Proteins placed by automatic annotation (unreviewed entries).

Member: phosphatidylglycerol--prolipoprotein diacylglyceryl transferase (EC 2.5.1.145). Genes: lgt (F0P94_10040, A0A5N1J0S4)
  L-cysteinyl-[prolipoprotein] + a 1,2-diacyl-sn-glycero-3-phospho-(1'-sn-glycerol) = an S-1,2-diacyl-sn-glyceryl-L-cysteinyl-[prolipoprotein] + sn-glycerol 1-phosphate + H(+) [RHEA:56712]
